Pathway: Oxidative phosphorylation - Paraburkholderia bonniea
KEGG pathway pbon00190
Organism: Paraburkholderia bonniea (Prokaryotes > Bacteria > Betaproteobacteria > Paraburkholderia)
Genes are placed on KEGG's reference pathway by orthology. The organism may not use every step.
Class: Metabolism > Energy metabolism

[Reactions]
- Succinate + Quinone => Fumarate + Hydroquinone. Quinone + Succinate <=> Hydroquinone + Fumarate (R02164, EC 1.3.5.1). Catalysed by succinate dehydrogenase flavoprotein subunit: sdhA (QS306_16865); succinate dehydrogenase iron-sulfur subunit: QS306_16860; succinate dehydrogenase cytochrome b subunit: sdhC (QS306_16875); succinate dehydrogenase membrane anchor subunit: sdhD (QS306_16870).
- Ubiquinone + NADH + H+ => Ubiquinol + NAD+. Ubiquinone + NADH + H+ + 4 H+ <=> Ubiquinol + NAD+ + 4 H+ (R11945, EC 7.1.1.2). Catalysed by NADH-quinone oxidoreductase subunit A: QS306_16040; NADH-quinone oxidoreductase subunit B: QS306_16035; NADH-quinone oxidoreductase subunit C: QS306_16030; NADH-quinone oxidoreductase subunit D: QS306_16025; NADH-quinone oxidoreductase subunit E: nuoE (QS306_16020); NADH-quinone oxidoreductase subunit F: nuoF (QS306_16015); NADH-quinone oxidoreductase subunit G: nuoG (QS306_16010); NADH-quinone oxidoreductase subunit H: nuoH (QS306_16005); NADH-quinone oxidoreductase subunit I: nuoI (QS306_16000); NADH-quinone oxidoreductase subunit J: QS306_15995; NADH-quinone oxidoreductase subunit K: nuoK (QS306_15990); NADH-quinone oxidoreductase subunit L: nuoL (QS306_15985); NADH-quinone oxidoreductase subunit M: QS306_15980; NADH-quinone oxidoreductase subunit N: nuoN (QS306_15975).

[Other genes on the map]
- QS306_09585: NAD(P)/FAD-dependent oxidoreductase [K03885; EC 1.6.5.9]
- petA (QS306_02840): ubiquinol-cytochrome c reductase iron-sulfur subunit [K00411; EC 7.1.1.8]
- QS306_02845: cytochrome bc complex cytochrome b subunit [K00412]
- QS306_02850: cytochrome c1 [K00413]
- cyoE (QS306_12870): heme o synthase [K02257; EC 2.5.1.141]
- QS306_12895: cytochrome c oxidase subunit 3 [K02276; EC 7.1.1.9]
- ctaD (QS306_12915): cytochrome c oxidase subunit I [K02274; EC 7.1.1.9]
- coxB (QS306_12920): cytochrome c oxidase subunit II [K02275; EC 7.1.1.9]
- QS306_12905: cytochrome c oxidase assembly protein [K02258]
- QS306_12875: COX15/CtaA family protein [K02259; EC 1.17.99.9]
- QS306_12820: cytochrome ubiquinol oxidase subunit I [K00425; EC 7.1.1.7]
- cydB (QS306_12825): cytochrome d ubiquinol oxidase subunit II [K00426; EC 7.1.1.7]
- cydX (QS306_08020): cytochrome bd-I oxidase subunit CydX [K00424; EC 7.1.1.7]
- cydX (QS306_12830): cytochrome bd-I oxidase subunit CydX [K00424; EC 7.1.1.7]
- QS306_00490: c-type cytochrome [K08738]
- QS306_10580: c-type cytochrome [K08738]
- atpA (QS306_01330): F0F1 ATP synthase subunit alpha [K02111; EC 7.1.2.2, 7.2.2.1]
- atpD (QS306_01340): F0F1 ATP synthase subunit beta [K02112; EC 7.1.2.2, 7.2.2.1]
- atpG (QS306_01335): F0F1 ATP synthase subunit gamma [K02115]
- QS306_01325: F0F1 ATP synthase subunit delta [K02113]
- QS306_01345: F0F1 ATP synthase subunit epsilon [K02114]
- atpB (QS306_01310): F0F1 ATP synthase subunit A [K02108]
- QS306_01320: F0F1 ATP synthase subunit B [K02109]
- atpE (QS306_01315): F0F1 ATP synthase subunit C [K02110]
- ppa (QS306_09905): inorganic diphosphatase [K01507; EC 3.6.1.1]

[Compounds on the reference map, across all species]
H2O; ATP; NAD+; NADH; Oxygen; ADP; Orthophosphate; Diphosphate; Succinate; H+; Fumarate; Triphosphate

[Modules complete in this genome]
- Cytochrome bd ubiquinol oxidase (M00153)
- NADH:quinone oxidoreductase, prokaryotes (M00144)
- Succinate dehydrogenase, prokaryotes (M00149)
- Cytochrome bc1 complex respiratory unit (M00151)
- Cytochrome c oxidase, prokaryotes (M00155)
- F-type ATPase, prokaryotes and chloroplasts (M00157)
